Pathway: Pinene, camphor and geraniol degradation - Mesorhizobium sp. WSM1497
KEGG pathway mesw00907
Organism: Mesorhizobium sp. WSM1497 (Prokaryotes > Bacteria > Alphaproteobacteria > Mesorhizobium)
Genes are placed on KEGG's reference pathway by orthology. The organism may not use every step.
Class: Metabolism > Metabolism of terpenoids and polyketides

## Reactions
(2E)-5-Methylhexa-2,4-dienoyl-CoA => 3-Hydroxy-5-methylhex-4-enoyl-CoA. (2E)-5-Methylhexa-2,4-dienoyl-CoA + H2O <=> 3-Hydroxy-5-methylhex-4-enoyl-CoA (R08093, EC 4.2.1.17). Catalysed by enoyl-CoA hydratase: A9K65_032375; 3-hydroxyacyl-CoA dehydrogenase / enoyl-CoA hydratase / 3-hydroxybutyryl-CoA epimerase: A9K65_032190.
3-Hydroxy-5-methylhex-4-enoyl-CoA => 5-Methyl-3-oxo-4-hexenoyl-CoA. 3-Hydroxy-5-methylhex-4-enoyl-CoA + NAD+ <=> 5-Methyl-3-oxo-4-hexenoyl-CoA + NADH + H+ (R08094, EC 1.1.1.35). Catalysed by 3-hydroxyacyl-CoA dehydrogenase / enoyl-CoA hydratase / 3-hydroxybutyryl-CoA epimerase: A9K65_032190.
cis-2-Methyl-5-isopropylhexa-2,5-dienoyl-CoA => 3-Hydroxy-2,6-dimethyl-5-methylene-heptanoyl-CoA. cis-2-Methyl-5-isopropylhexa-2,5-dienoyl-CoA + H2O <=> 3-Hydroxy-2,6-dimethyl-5-methylene-heptanoyl-CoA (R06411, EC 4.2.1.17). Catalysed by enoyl-CoA hydratase: A9K65_032375; 3-hydroxyacyl-CoA dehydrogenase / enoyl-CoA hydratase / 3-hydroxybutyryl-CoA epimerase: A9K65_032190.
trans-2-Methyl-5-isopropylhexa-2,5-dienoyl-CoA => 3-Hydroxy-2,6-dimethyl-5-methylene-heptanoyl-CoA. trans-2-Methyl-5-isopropylhexa-2,5-dienoyl-CoA + H2O <=> 3-Hydroxy-2,6-dimethyl-5-methylene-heptanoyl-CoA (R06412, EC 4.2.1.17). Catalysed by enoyl-CoA hydratase: A9K65_032375; 3-hydroxyacyl-CoA dehydrogenase / enoyl-CoA hydratase / 3-hydroxybutyryl-CoA epimerase: A9K65_032190.
Links (R)-(+)-Citronellal and Citronellate. (R)-(+)-Citronellal + NAD+ + H2O <=> Citronellate + NADH + H+ (R08087, EC 1.2.1.-). Catalysed by citronellol/citronellal dehydrogenase: A9K65_012265.
Links (S)-(-)-Citronellal and Citronellate. (S)-(-)-Citronellal + NAD+ + H2O <=> Citronellate + NADH + H+ (R08096, EC 1.2.1.-). Catalysed by citronellol/citronellal dehydrogenase: A9K65_012265.
Links beta-Citronellol and (R)-(+)-Citronellal. beta-Citronellol + NAD+ <=> (R)-(+)-Citronellal + NADH + H+ (R10125, EC 1.1.1.-). Catalysed by citronellol/citronellal dehydrogenase: A9K65_012265.
Links (-)-Citronellol and (S)-(-)-Citronellal. (-)-Citronellol + NAD+ <=> (S)-(-)-Citronellal + NADH + H+ (R10126, EC 1.1.1.-). Catalysed by citronellol/citronellal dehydrogenase: A9K65_012265.
